FMN biosynthesis in Roseibium marinum

Class: Cofactor biosynthesis. Proteins placed by automatic annotation (unreviewed entries).

Sub-pathway: FMN from riboflavin (ATP route)
Step 1 of 1: riboflavin kinase (EC 2.7.1.26); FAD synthase (EC 2.7.7.2). Genes: CLV41_1011138 (A0A2S3V458)
  riboflavin + ATP = FMN + ADP + H(+) [RHEA:14357]
  FMN + ATP + H(+) = FAD + diphosphate [RHEA:17237]
